Organism: Solanum lycopersicum. PlantSEED functional roles with their genes and reactions; genes were assigned by protein similarity to curated Arabidopsis enzymes.

Glycerol-3-phosphate dehydrogenase [NAD+] (EC 1.1.1.8)
  genes: LOC101253092 (Solyc06g048920.2.1), LOC101260923 (Solyc04g016330.2.1), LOC101264154 (Solyc01g088150.2.1), LOC101253049 (Solyc02g067930.2.1)
  NAD + Glycerol-3-phosphate <=> NADH + H+ + Glycerone-phosphate
Glycerol-3-phosphate acyltransferase (EC 2.3.1.15)
  genes: LOC101256206 (Solyc08g082340.2.1), LOC101247838 (Solyc07g056320.2.1), GPAT (Solyc08g076470.2.1)
  Glycerol-3-phosphate + Acyl-[acyl-carrier protein] <=> ACP + ACYL-SN-GLYCEROL-3P
  Glycerol-3-phosphate + Palmitoyl-CoA <=> CoA + 1-Palmitoylglycerol 3-phosphate
  Glycerol-3-phosphate + strcoa <=> CoA + 1-octadecanoyl-sn-glycerol 3-phosphate
1-acyl-sn-glycerol-3-phosphate acyltransferase (EC 2.3.1.51)
  genes: Solyc07g032180.2.1, Solyc07g032170.2.1, LOC101251846 (Solyc11g065890.1.1), LOC101261177 (Solyc10g079110.1.1), LOC101249615 (Solyc03g063880.2.1), Solyc04g079880.2.1, LOC101261466 (Solyc01g109370.2.1), Solyc04g080020.2.1, LOC101267419 (Solyc07g005580.2.1), LOC101267193 (Solyc02g068360.2.1)
  Acyl-[acyl-carrier protein] + ACYL-SN-GLYCEROL-3P <=> ACP + L-PHOSPHATIDATE
  Palmitoyl-CoA + 1-Palmitoylglycerol 3-phosphate <=> CoA + dipalmitoyl phosphatidate
Phosphatidate cytidylyltransferase (EC 2.7.7.41)
  genes: LOC101245291 (Solyc01g090940.2.1), LOC101244032 (Solyc09g083330.2.1), Solyc07g064960.1.1, Solyc03g005410.2.1
  CTP + H+ + dipalmitoyl phosphatidate <=> PPi + CDP-1,2-dipalmitoylglycerol
  CTP + H+ + 1,2-(9Z-octadecenoyl)-sn-glycero-3-phosphate <=> PPi + CDP-1,2-dioctadecenoylglycerol
CDP-diacylglycerol--glycerol-3-phosphate 3-phosphatidyltransferase (EC 2.7.8.5)
  genes: LOC101255486 (Solyc04g009580.2.1), LOC101255984 (Solyc04g049550.2.1)
  Glycerol-3-phosphate + CDP-1,2-dipalmitoylglycerol <=> CMP + H+ + 1,2-dipalmitoyl-phosphatidylglycerol-phosphate
  Glycerol-3-phosphate + CDP-1-18:1(9Z)-2-16:0-glycerol <=> CMP + H+ + phosphatidylglycerophosphate (1-18:1(9Z), 2-16:1)

PlantSEED subsystem: CDP-diacylglycerol biosynthesis.
Class: Lipids
MetaCyc pathways covered: CDP-diacylglycerol biosynthesis I; CDP-diacylglycerol biosynthesis II